Pathway: Neuroactive ligand-receptor interaction - Leptopilina heterotoma
KEGG pathway lht04080
Organism: Leptopilina heterotoma (Eukaryotes > Animals > Insects > Hymenoptera)
Projected from a reference pathway through KEGG orthologs, so not all of it need apply to this organism.
Only part of this genome's gene assignments is listed here.
Class: Environmental Information Processing > Signaling molecules and interaction

## Interactions and regulation (reference wiring, genes placed by orthology)
- Acetylcholine activates mAChR-B/mAChR-A/mAChR-C.
- Dopamine activates Dop1/Dop2R/Dop1R2.
- Calcitonin activates Dh31-R.
- N-Acetylaspartylglutamate activates Nmdar1/Nmdar2.
- 4-Aminobutanoate activates 122504415 [GABRA].
- Serotonin activates 5-HT1/5-HT2A/5-HT7.
- L-Glutamate activates GluRIB/Nmdar1/Nmdar2.
- L-Aspartate activates GluRIB/Nmdar1/Nmdar2.
- L-Cysteate activates GluRIB/Nmdar1/Nmdar2.
- L-Homocysteic acid activates GluRIB/Nmdar1/Nmdar2.
- Bombesin activates 122511487 [BRS3].
- Porphyrin activates Tspo.
- L-Glutamate/L-Aspartate/L-Cysteate activates mGluR/122508253 [GRM1]/122504579 [GRM7].
- 4-Aminobutanoate activates GABA-B-R2.
- Progesterone activates MSBP.
- Progesterone activates MSBP.

## Genes
- 122502477: chymotrypsin-2-like isoform X1 [K01312; EC 3.4.21.4]
- 122503497: uncharacterized protein LOC122503497 [K01312; EC 3.4.21.4]
- 122512997: chymotrypsin-2-like isoform X1 [K01312; EC 3.4.21.4]
- mAChR-B (122499571): muscarinic acetylcholine receptor gar-2 [K04131]
- mAChR-A (122511525): muscarinic acetylcholine receptor DM1 isoform X1 [K04131]
- mAChR-C (122502359): muscarinic acetylcholine receptor [K04134]
- Dop1 (122497580): dopamine receptor D1 [K04144]
- Dop2R (122498126): dopamine receptor D2 [K04145]
- Dop1R2 (122510227): dopamine receptor D1-like [K04148]
- 5-HT1 (122501384): 5-hydroxytryptamine receptor-like isoform X1 [K04153]
- 5-HT2A (122507724): 5-hydroxytryptamine receptor 2 [K04157]
- 5-HT7 (122507708): 5-hydroxytryptamine receptor 7 [K04163]
- 122511487: neuropeptide CCHamide-1 receptor-like [K04170]
- Dh31-R (122501958): calcitonin receptor-like [K04577]
- Dh44-R1 (122500066): corticotropin releasing hormone receptor 1 [K04578]
- 122499224: parathyroid hormone receptor 1 [K04585]
- 122508253: metabotropic glutamate receptor 1 [K04603]
- mGluR (122510366): metabotropic glutamate receptor 3 [K04606]
- 122504579: metabotropic glutamate receptor 7 [K04609]
- GABA-B-R2 (122508231): gamma-aminobutyric acid type B receptor subunit 2 [K04615]
- 122504415: gamma-aminobutyric acid receptor alpha-like isoform X1 [K05175]
- GluRIB (122497856): glutamate receptor 3 [K05199]
- Nmdar1 (122497756): glutamate receptor ionotropic, NMDA 1 [K05208]
- Nmdar2 (122508401): glutamate receptor ionotropic, NMDA 2B [K05210]
- Tspo (122505268): translocator protein [K05770]
- 122507332: neuropeptide FF receptor 2 [K08375]
- CCAP-R (122500303): neuropeptide S receptor [K08376]
- MSBP (122512423): membrane-associated progesterone receptor component 1 [K17278]
- 122511472: Ly-6/uPAR domain-containing protein 6B [K25368]
